L-tryptophan biosynthesis in Sphingobacterium lactis

Class: Amino-acid biosynthesis. Proteins placed by automatic annotation (unreviewed entries).

Sub-pathway: L-tryptophan from chorismate
Step 3 of 5: phosphoribosylanthranilate isomerase (EC 5.3.1.24). Genes: trpF (SAMN05421877_10176, A0A1H5RUV7)
  N-(5-phospho-beta-D-ribosyl)anthranilate = 1-(2-carboxyphenylamino)-1-deoxy-D-ribulose 5-phosphate [RHEA:21540]
Step 4 of 5: indole-3-glycerol-phosphate synthase (EC 4.1.1.48). Genes: trpC (SAMN05421877_10352, A0A1H5V9Z4)
  1-(2-carboxyphenylamino)-1-deoxy-D-ribulose 5-phosphate + H(+) = (1S,2R)-1-C-(indol-3-yl)glycerol 3-phosphate + CO2 + H2O [RHEA:23476]
Step 5 of 5: tryptophan synthase (EC 4.2.1.20). Genes: trpB (SAMN05421877_10177, A0A1H5RV70), trpA (SAMN05421877_10178, A0A1H5RWX1)
  (1S,2R)-1-C-(indol-3-yl)glycerol 3-phosphate + L-serine = D-glyceraldehyde 3-phosphate + L-tryptophan + H2O [RHEA:10532]
